Pathway: Glycerolipid metabolism - Magnetospira sp. QH-2
KEGG pathway magq00561
Organism: Magnetospira sp. QH-2 (Prokaryotes > Bacteria > Alphaproteobacteria > Magnetospira)
Projected from a reference pathway through KEGG orthologs, so not all of it need apply to this organism.
Class: Metabolism > Lipid metabolism

[Reactions]
- 1-Acyl-sn-glycerol 3-phosphate => Phosphatidate. Phosphatidate + CoA <=> 1-Acyl-sn-glycerol 3-phosphate + Acyl-CoA (R02241, EC 2.3.1.51). Catalysed by 1-acyl-sn-glycerol-3-phosphate acyltransferase: MGMAQ_2900.
- Glycerol => sn-Glycerol 3-phosphate. ATP + Glycerol <=> ADP + sn-Glycerol 3-phosphate (R00847, EC 2.7.1.30). Catalysed by glycerol kinase: glpK (MGMAQ_2684).
- Acyl phosphate + sn-Glycerol 3-phosphate => 1-Acyl-sn-glycerol 3-phosphate. Acyl phosphate + sn-Glycerol 3-phosphate <=> 1-Acyl-sn-glycerol 3-phosphate + Orthophosphate (R12241, EC 2.3.1.275). Catalysed by acyl phosphate:glycerol-3-phosphate acyltransferase: plsY (MGMAQ_0618).
- 1,2-Diacyl-sn-glycerol => Phosphatidate. ATP + 1,2-Diacyl-sn-glycerol <=> ADP + Phosphatidate (R02240, EC 2.7.1.107). Catalysed by diacylglycerol kinase (ATP): MGMAQ_2816.
- 1,2-Diacyl-sn-glycerol => 1,2-Diacyl-3-alpha-D-glucosyl-sn-glycerol. UDP-glucose + 1,2-Diacyl-sn-glycerol <=> UDP + 1,2-Diacyl-3-alpha-D-glucosyl-sn-glycerol (R10850, EC 2.4.1.337). Catalysed by 1,2-diacylglycerol 3-alpha-glucosyltransferase/glucuronosyltransferase: MGMAQ_2814.
- D-Glycerate => 2-Phospho-D-glycerate. D-Glycerate + ATP <=> 2-Phospho-D-glycerate + ADP (R08572, EC 2.7.1.165). Catalysed by glycerate 2-kinase: ttuD (MGMAQ_2337).
- Acyl-[acyl-carrier protein] => Acyl phosphate. Acyl-[acyl-carrier protein] + Orthophosphate <=> Acyl phosphate + Acyl-carrier protein (R12240, EC 2.3.1.274). Catalysed by phosphate acyltransferase: plsX (MGMAQ_1922).
